Biotin metabolism in Caldicellulosiruptor hydrothermalis (strain DSM 18901 / VKM B-2411 / 108)
Subsystem of Path2Models BMID000000140474, a genome-scale metabolic model of Caldicellulosiruptor hydrothermalis (strain DSM 18901 / VKM B-2411 / 108). It holds 11 reactions and 10 genes.
The model assigns no subsystems; reactions are grouped by the KEGG pathway of their KEGG reaction, so a group may be only a fragment of its pathway. Arrows are two-way because the pipeline did not curate directions.

reaction | equation | compartment | EC | gene rule | PMID
MNXR48741_i: Biotinyl-5'-AMP:apo-[carboxylase] ligase (AMP-forming) | H(+) + AMP + Holo-[carboxylase] ⇌ biotinyl-5'-AMP + Apo-[carboxylase] | intracellular | 6.3.4.10, 6.3.4.11, 6.3.4.15, 6.3.4.9 | Calhy_2408 | -
MNXR934_i: biotin:CoA ligase (AMP-forming) | H(+) + ATP + biotin ⇌ diphosphate(3-) + biotinyl-5'-AMP | intracellular | 6.2.1.11, 6.3.4.10, 6.3.4.11, 6.3.4.15, 6.3.4.9 | Calhy_2408 | -
MNXR59220_i: dethiobiotin:sulfur sulfurtransferase | 2 H(+) + dethiobiotin(1-) + 2 S-adenosyl-L-methionine + 2 e(-) + a sulfur acceptor ⇌ biotin + 2 5'-deoxyadenosine + 2 L-methionine zwitterion | intracellular | 2.8.1.6 | Calhy_0300 or Calhy_2532 | -
MNXR1455_i: 7,8-Diaminononanoate:carbon-dioxide cyclo-ligase | 3 H(+) + dethiobiotin(1-) + ADP + phosphate ⇌ 7,8-diaminononanoate cation + CO(2) + ATP | intracellular | 6.3.3.3 | Calhy_0298 or MetaCyc_GHA8_308_MONOMER | -
MNXR61371_i: glutaryl-[acp]-methyl-ester:malonyl-[acyl-carrier protein] C-acyltransferase (decarboxylating) | CO(2) + holo-[acyl-carrier protein] + 3-Ketopimeloyl-[acp] methyl ester ⇌ carboxyacetyl-[acyl-carrier protein] + Glutaryl-[acp] methyl ester | intracellular | 2.3.1.179, 2.3.1.41 | Calhy_1576 | -
MNXR61367_i: malonyl-[acyl-carrier protein]-methyl-ester:malonyl-[acyl-carrier protein] C-acyltransferase | CO(2) + holo-[acyl-carrier protein] + 3-Ketoglutaryl-[acp] methyl ester ⇌ carboxyacetyl-[acyl-carrier protein] + Malonyl-[acp] methyl ester | intracellular | 2.3.1.179, 2.3.1.41 | Calhy_1576 | -
MNXR700_i: S-Adenosyl-L-methionine:8-amino-7-oxononanoate aminotransferase | 8-amino-7-oxononanoic acid zwitterion + S-adenosyl-L-methionine ⇌ 7,8-diaminononanoate cation + S-adenosyl-4-methylthio-2-oxobutanoate | intracellular | 2.6.1.62 | Calhy_0299 or MetaCyc_GHA8_309_MONOMER | -
MNXR61368_i: 3-hydroxyglutaryl-[acp]-methyl-ester:NADP+ oxidoreductase | H(+) + NADPH + 3-Ketoglutaryl-[acp] methyl ester ⇌ NADP(+) + 3-Hydroxyglutaryl-[acp] methyl ester | intracellular | 1.1.1.100 | Calhy_1578 | -
MNXR61369_i: 3-hydroxyglutaryl-[acp]-methyl-ester hydro-lyase | H2O + Enoylglutaryl-[acp] methyl ester ⇌ 3-Hydroxyglutaryl-[acp] methyl ester | intracellular | 4.2.1.59 | Calhy_0709 | -
MNXR61372_i: 3-hydroxypimeloyl-[acp]-methyl-ester:NADP+ oxidoreductase | H(+) + NADPH + 3-Ketopimeloyl-[acp] methyl ester ⇌ NADP(+) + 3-Hydroxypimeloyl-[acp] methyl ester | intracellular | 1.1.1.100 | Calhy_1578 | -
MNXR61373_i: 3-hydroxypimeloyl-[acp]-methyl-ester hydro-lyase | H2O + Enoylpimeloyl-[acp] methyl ester ⇌ 3-Hydroxypimeloyl-[acp] methyl ester | intracellular | 4.2.1.59 | Calhy_0709 | -